A KEGG organism pathway
Organism: Halopseudomonas maritima (Prokaryotes > Bacteria > other Gammaproteobacteria > Halopseudomonas)
The steps and any description are KEGG's general ones. This genome's genes are matched to them by orthology.

## Reactions
L-Tyrosine <=> 3-(4-Hydroxyphenyl)pyruvate. L-Tyrosine + 2-Oxoglutarate <=> 3-(4-Hydroxyphenyl)pyruvate + L-Glutamate (R00734, EC 2.6.1.57, 2.6.1.9). Catalysed by histidinol-phosphate aminotransferase: hisC (HV822_02650), hisC (HV822_12805); aromatic-amino-acid transaminase: HV822_01445.
Succinate semialdehyde => Succinate. Succinate semialdehyde + NAD+ + H2O <=> Succinate + NADH + H+ (R00713, EC 1.2.1.16). Catalysed by succinate-semialdehyde dehydrogenase / glutarate-semialdehyde dehydrogenase: gabD (HV822_10175), HV822_13125.
Succinate semialdehyde => Succinate. Succinate semialdehyde + NADP+ + H2O <=> Succinate + NADPH + H+ (R00714, EC 1.2.1.16, 1.2.1.79). Catalysed by succinate-semialdehyde dehydrogenase / glutarate-semialdehyde dehydrogenase: gabD, HV822_13125.
3,4-Dihydroxyphenylethyleneglycol <=> 3,4-Dihydroxymandelaldehyde. 3,4-Dihydroxyphenylethyleneglycol + NAD+ <=> 3,4-Dihydroxymandelaldehyde + NADH + H+ (R04880, EC 1.1.1.1). Catalysed by S-(hydroxymethyl)glutathione dehydrogenase / alcohol dehydrogenase: HV822_14890.

## Compounds on the reference map, across all species
Pyruvate; Succinate; L-Tyrosine; Fumarate; Phenol; Acetoacetate; Succinate semialdehyde; 3,4-Dihydroxy-L-phenylalanine; Tyramine; Hydroquinone; Homogentisate; L-Noradrenaline; 2,5-Dihydroxybenzoate; 4-Hydroxyphenylacetate; L-Adrenaline; 4-Coumarate; Dopaquinone; 4-Maleylacetoacetate; 3,5-Diiodo-L-tyrosine; 4-Fumarylacetoacetate; 3,4-Dihydroxyphenylacetate; 3-(4-Hydroxyphenyl)pyruvate; Maleic acid; L-Dopachrome; Thyroxine; Rosmarinate; Maleylpyruvate; N-Methyltyramine; Triiodothyronine; 3-Fumarylpyruvate; 3-Iodo-L-tyrosine; 2-Oxohept-3-enedioate; 4-Chlorophenylacetate; Dopamine; 4-Hydroxyphenylacetaldehyde; (R)-3-(4-Hydroxyphenyl)lactate; 3,4-Dihydroxyphenylacetaldehyde; 3-(3,4-Dihydroxyphenyl)pyruvate; 5-Carboxy-2-oxohept-3-enedioate; 5,6-Dihydroxyindole-2-carboxylate; 5-Carboxymethyl-2-hydroxymuconate; 3-Amino-3-(4-hydroxyphenyl)propanoate; 2-Hydroxy-5-carboxymethylmuconate semialdehyde; 4-(L-Alanin-3-yl)-2-hydroxy-cis,cis-muconate 6-semialdehyde; 5-(L-Alanin-3-yl)-2-hydroxy-cis,cis-muconate 6-semialdehyde; 4-Hydroxyphenylacetyl-CoA; 2-Hydroxy-3-(4-hydroxyphenyl)propenoate; 3,4-Dihydroxyphenylethyleneglycol; 3,4-Dihydroxymandelaldehyde; 5,6-Dihydroxyindole; Indole-5,6-quinone; 3,4-Dihydroxymandelate; 3-Methoxy-4-hydroxyphenylacetaldehyde; Homovanillate; 3-Methoxy-4-hydroxyphenylglycolaldehyde; 3-Methoxy-4-hydroxymandelate; Gentisate aldehyde; 3-Methoxytyramine; L-Metanephrine; L-Normetanephrine; 3-Hydroxyphenylacetate; 3-Methoxy-4-hydroxyphenylethyleneglycol; 4-Hydroxyphenylacetylglutamic acid; p-Hydroxyphenylacetylglycine; 2-Hydroxyhepta-2,4-dienedioate; 2-Carboxy-2,3-dihydro-5,6-dihydroxyindole; 4-Hydroxyphenylethanol; Salidroside; Stizolobate; Stizolobinate; Hordenine; 2,4-Dihydroxyhept-2-enedioate; 3,4-Dihydroxyphenylpropanoate; Cysteinyldopa; Phaeomelanin; Eumelanin; 5,6-Indolequinone-2-carboxylic acid; (R)-3-(3,4-Dihydroxyphenyl)lactate

This pathway is Tyrosine metabolism - Halopseudomonas maritima.
KEGG pathway harr00350
Class: Metabolism > Amino acid metabolism

## Related pathways
Citrate cycle (TCA cycle); Phenylalanine metabolism; Phenylalanine, tyrosine and tryptophan biosynthesis; Pyruvate metabolism; Dioxin degradation; Butanoate metabolism
